One subsystem of Gut microbiome atlas model msp_1010, a genome-scale metabolic model of unclassified Lachnospiraceae (metagenomic species pangenome msp_1010): 12 reactions.
The model file names no subsystems; reactions are grouped by the subsystem or pathway that their identifiers have in BiGG, VMH, KEGG or MetaCyc, so a group may be only a fragment of its pathway.

- H2O + GTP → Formamidopyrimidine nucleoside triphosphate in the cytosol. GTP 7,8-8,9-dihydrolase (EC 3.5.4.16), no gene assigned.
- H2O + Formamidopyrimidine nucleoside triphosphate ⇌ Formate + H+ + 2,5-Diaminopyrimidine nucleoside triphosphate in the cytosol. Formamidopyrimidine nucleoside triphosphate 7,8-8,9-dihydrolase (EC 3.5.4.16), no gene assigned.
- 2,5-Diaminopyrimidine nucleoside triphosphate ⇌ 2,5-Diamino-6-(5'-triphosphoryl-3',4'-trihydroxy-2'-oxopentyl)- amino-4-oxopyrimidine in the cytosol. GTP 7,8-8,9-dihydrolase (EC 3.5.4.16, 6.-.-.-), no gene assigned.
- 2,5-Diamino-6-(5'-triphosphoryl-3',4'-trihydroxy-2'-oxopentyl)- amino-4-oxopyrimidine → H2O + 7,8-Dihydroneopterin 3'-triphosphate in the cytosol. 2-Amino-4-hydroxy-6-(erythro-1,2,3-trihydroxypropyl) (EC 3.5.4.16), no gene assigned.
- 7,8-Dihydroneopterin 3'-triphosphate ⇌ H+ + Triphosphate + 6-Pyruvoyltetrahydropterin in the cytosol. 2-Amino-4-hydroxy-6-(erythro-1,2,3-trihydroxypropyl) (EC 4.2.3.12), no gene assigned.
- L-Glutamine + Chorismate → L-Glutamate + ADC in the cytosol. chorismate:L-glutamine aminotransferase (EC 2.6.1.85), no gene assigned.
- ATP + L-Glutamate + Tetrahydrofolate → ADP + Phosphate + H+ + THF-L-glutamate in the cytosol. Tetrahydrofolate:L-glutamate gamma-ligase (ADP-forming) (EC 6.3.2.17), no gene assigned.
- ATP + L-Glutamate + Dihydropteroate → ADP + Phosphate + H+ + Dihydrofolate in the cytosol. 7,8-dihydropteroate:L-glutamate ligase (ADP-forming) (EC 6.3.2.12, 6.3.2.17), no gene assigned.
- Dihydroneopterin ⇌ Glycolaldehyde + 6-hydroxymethyl dihydropterin in the cytosol. 2-Amino-4-hydroxy-6-(D-erythro-1,2,3-trihydroxypropyl)-7,8- (EC 4.1.2.25), no gene assigned.
- ABEE + 6-hydroxymethyl dihydropterin → H2O + Dihydropteroate in the cytosol. 2-Amino-4-hydroxy-6-hydroxymethyl-7,8-dihydropteridine:4- (EC 2.5.1.15), no gene assigned.
- ATP + 6-hydroxymethyl dihydropterin → AMP + 2-Amino-4-hydroxy-6-hydroxymethyl-7-8-dihydropteridinediphosphate in the cytosol. ATP:2-amino-4-hydroxy-6-hydroxymethyl-7,8-dihydropteridine (EC 2.7.6.3), no gene assigned.
- ABEE + 2-Amino-4-hydroxy-6-hydroxymethyl-7-8-dihydropteridinediphosphate → PPi + Dihydropteroate in the cytosol. 2-Amino-4-hydroxy-6-hydroxymethyl-7,8-dihydropteridine- (EC 2.5.1.15), no gene assigned.

Subsystem: Folate biosynthesis